MapMan bin: RNA biosynthesis > transcriptional regulation > Homeobox  transcription factor superfamily > transcription factor (PHD)
Species: Brachypodium distachyon
Database: MapMan bin assignment (PLAZA 5.0)
Identifier: 15.5.3.8
Parent bin: RNA biosynthesis > transcriptional regulation > Homeobox  transcription factor superfamily

Genes assigned to this bin (3):
- LOC100827663 (homeobox protein HOX1A)
- LOC100822239 (pathogenesis-related homeodomain protein)
- LOC100833579 (homeobox protein HAZ1)
